Organism: Candidatus Entotheonella gemina. Proteins placed by automatic annotation (unreviewed entries).

Member: anhydro-N-acetylmuramic acid kinase (EC 2.7.1.170). Genes: anmK (ETSY2_43725, W4LIH0)
  1,6-anhydro-N-acetyl-beta-muramate + ATP + H2O = N-acetyl-D-muramate 6-phosphate + ADP + H(+) [RHEA:24952]

Pathway: 1,6-anhydro-N-acetylmuramate degradation (amino-sugar metabolism) in Candidatus Entotheonella gemina.
